RNA processing > pre-mRNA splicing > spliceosome assembly and disassembly > Intron-Lariat Spliceosome (ILS) complex
Micromonas commoda, MapMan bin assignment (PLAZA 5.0)

Identifier: 16.2.7.3
Parent bin: RNA processing > pre-mRNA splicing > spliceosome assembly and disassembly
Child terms with annotated genes: RNA processing > pre-mRNA splicing > spliceosome assembly and disassembly > Intron-Lariat Spliceosome (ILS) complex > component ILP1 (1); RNA processing > pre-mRNA splicing > spliceosome assembly and disassembly > Intron-Lariat Spliceosome (ILS) complex > component STIPL (1); RNA processing > pre-mRNA splicing > spliceosome assembly and disassembly > Intron-Lariat Spliceosome (ILS) complex > helicase component Prp43 (1)

RNA processing > pre-mRNA splicing > spliceosome assembly and disassembly > Intron-Lariat Spliceosome (ILS) complex > component ILP1 (1):
- MCO14G506

RNA processing > pre-mRNA splicing > spliceosome assembly and disassembly > Intron-Lariat Spliceosome (ILS) complex > component STIPL (1):
- MCO06G176

RNA processing > pre-mRNA splicing > spliceosome assembly and disassembly > Intron-Lariat Spliceosome (ILS) complex > helicase component Prp43 (1):
MCO01G005
